Pentose phosphate pathway in Chryseobacterium pennipullorum

Class: Carbohydrate degradation. Proteins placed by automatic annotation (unreviewed entries).

Sub-pathway: D-glyceraldehyde 3-phosphate and beta-D-fructose 6-phosphate from D-ribose 5-phosphate and D-xylulose 5-phosphate (non-oxidative stage)
Step 2 of 3: transaldolase (EC 2.2.1.2). Genes: fsa (DRF67_00935, A0A3D9BA92)
  D-sedoheptulose 7-phosphate + D-glyceraldehyde 3-phosphate = D-erythrose 4-phosphate + beta-D-fructose 6-phosphate [RHEA:17053]

Sub-pathway: D-ribulose 5-phosphate from D-glucose 6-phosphate (oxidative stage)
Step 1 of 3: glucose-6-phosphate dehydrogenase (NADP(+)) (EC 1.1.1.49); glucose-6-phosphate dehydrogenase [NAD(P)(+)] (EC 1.1.1.363). Genes: zwf (DRF67_02285, A0A3D9BAI1)
  D-glucose 6-phosphate + NADP(+) = 6-phospho-D-glucono-1,5-lactone + NADPH + H(+) [RHEA:15841]
Step 2 of 3: 6-phosphogluconolactonase (EC 3.1.1.31). Genes: pgl (DRF67_02290, A0A3D9BAG2)
  6-phospho-D-glucono-1,5-lactone + H2O = 6-phospho-D-gluconate + H(+) [RHEA:12556]
Step 3 of 3: phosphogluconate dehydrogenase (NADP(+)-dependent, decarboxylating) (EC 1.1.1.44). Genes: DRF67_02280 (A0A3D9BAR2)
  6-phospho-D-gluconate + NADP(+) = D-ribulose 5-phosphate + CO2 + NADPH [RHEA:10116]
